Exchange and demand reactions in Leucobacter chironomi DSM 19883
Subsystem of EMBL GEMs Leucobacter chironomi DSM 19883, a genome-scale metabolic model of Leucobacter chironomi DSM 19883. It holds 104 reactions.

Boundary reactions, extracellular space, both ways: D-Glucose; H2O; H+; 3-Oxoadipate; 4-Hydroxybenzaldehyde; 4-Hydroxybenzoate; L-Alanine; Chloride; 5-Methylthio-D-ribose; L Arabinitol; Acetaldehyde; Choline; Phosphate; Acetyl-cystine-bimane; Ammonium; Adenine; L-Malate; D-Alanyl-D-alanine; L-Asparagine; D-Alanine; L-Glutamine; Glycine; L-Serine; L-Arginine; Allantoin; Cys-Gly; Maltose; Fe3+; L-Lysine; Ornithine; Arsenite; Arsenate; Potassium; L-Proline; Beta-Alanine; Methanol; Bimane; Benzyl alcohol; Calcium; 1,5-Diaminopentane; Citrate; Magnesium; Mn2+; Co2+; Zinc; Succinate; Formate; CO2; L-Carnitine; Cytosine; Cu2+; O2; L-Glutamate; Dihydroxyacetone; D-Lactate; Deoxyribose; D-Serine; Ethanolamine; Fe2+; Enterochelin; Fe-enterobactin; Fumarate; Glycerophosphoglycerol; D-Gluconate; D-Glyceraldehyde; Glycine betaine; Glycolate; Glycerol; Guanine; Hydrogen sulfide; Protoheme; Hexanesulfonate; 4-Hydroxyphenylacetate; Hypoxanthine; Hexanoate (n-C6:0); Taurine; Myo-Inositol; L-Lactate; Two linked disacharide pentapeptide murein units (uncrosslinked, middle of chain); Two disacharide linked murein units, pentapeptide crosslinked tetrapeptide (A2pm->D-ala) (middle of chain); Two disacharide linked murein units, pentapeptide corsslinked tripeptide (A2pm->A2pm) (middle of chain); Three linked disacharide pentapeptide murein units (uncrosslinked, middle of chain); Three disacharide linked murein units (pentapeptide crosslinked tetrapeptide (A2pm->D-ala) tetrapeptide corsslinked tetrapeptide (A2pm->D-ala)) (middle of chain); L-Methionine; Undecaprenyl-diphospho-N-acetylmuramoyl-(N-acetylglucosamine)-L-ala-D-glu-meso-2,6-diaminopimeloyl-D-ala-D-ala; Undecaprenyl diphosphate; Methanesulfonate; Phenylacetic acid; (R)-Pantothenate; L-Prolinylglycine; Putrescine; Sulfate; Spermidine; Urea; D-Ribose; D-Sorbitol; Shikimate; Thiamin; Thymine; Uracil; Xanthosine; D-Xylose.

Boundary reactions, cytosol, leaves the system: 4-hydroxy-5-methyl-3(2H)-furanone; Siroheme.